Gut microbiome atlas model msp_0867: Fatty acid elongation
Organism: unclassified Clostridiales 5 (metagenomic species pangenome msp_0867)
6 reactions.
The model file names no subsystems; reactions are grouped by the subsystem or pathway that their identifiers have in BiGG, VMH, KEGG or MetaCyc, so a group may be only a fragment of its pathway.

1. (S)-3-Hydroxydodecanoyl-CoA hydro-lyase, EC 4.2.1.17, 4.2.1.74
   (S)-3-Hydroxydodecanoyl-CoA ⇌ H2O + (2E)-Dodecenoyl-CoA  (cytosol)

2. (S)-3-Hydroxyhexadecanoyl-CoA hydro-lyase, EC 4.2.1.17, 4.2.1.74
   (S)-3-Hydroxyhexadecanoyl-CoA ⇌ H2O + (2E)-Hexadecenoyl-CoA  (cytosol)

3. (S)-3-Hydroxytetradecanoyl-CoA hydro-lyase, EC 4.2.1.17, 4.2.1.74
   (S)-3-Hydroxytetradecanoyl-CoA ⇌ H2O + (2E)-Tetradecenoyl-CoA  (cytosol)

4. (S)-Hydroxydecanoyl-CoA hydro-lyase, EC 4.2.1.17, 4.2.1.74
   (S)-Hydroxydecanoyl-CoA ⇌ H2O + (2E)-Decenoyl-CoA  (cytosol)

5. (S)-Hydroxyoctanoyl-CoA hydro-lyase, EC 4.2.1.17, 4.2.1.74
   (S)-Hydroxyoctanoyl-CoA ⇌ H2O + (2E)-Octenoyl-CoA  (cytosol)

6. (S)-Hydroxyhexanoyl-CoA hydro-lyase, EC 4.2.1.17, 4.2.1.74
   (S)-Hydroxyhexanoyl-CoA ⇌ H2O + (2E)-Hexenoyl-CoA  (cytosol)